A KEGG organism pathway
Organism: Rhodococcus aetherivorans (Prokaryotes > Bacteria > Actinomycetota > Rhodococcus)
Derived from the reference map by orthology, which does not show that the pathway is active here.

Reactions:
- Homogentisate => 4-Maleylacetoacetate. Homogentisate + Oxygen <=> 4-Maleylacetoacetate (R02519, EC 1.13.11.5). Catalysed by homogentisate 1,2-dioxygenase: AAT18_23615.
- 4-Fumarylacetoacetate => Fumarate + Acetoacetate. Acetoacetate + Fumarate <=> 4-Fumarylacetoacetate + H2O (R01364, EC 3.7.1.2). Catalysed by fumarylacetoacetase: AAT18_23605.
- Lactoyl-CoA => (S)-Lactate. Lactoyl-CoA + Acetate <=> (S)-Lactate + Acetyl-CoA (R05508, EC 2.8.3.1). Catalysed by propionate CoA-transferase: AAT18_03110.
- Acrylamide => Acrylic acid. Acrylic acid + Ammonia <=> Acrylamide + H2O (R05551, EC 3.5.1.4). Catalysed by amidase: AAT18_02315, AAT18_02715, AAT18_07630, AAT18_16035, AAT18_16505.
- 3-Vinylcatechol => 2-Hydroxy-6-oxoocta-2,4,7-trienoate. 3-Vinylcatechol + Oxygen <=> 2-Hydroxy-6-oxoocta-2,4,7-trienoate (R05404, EC 1.13.11.2). Catalysed by catechol 2,3-dioxygenase: AAT18_00625.
- 2-Hydroxy-6-oxoocta-2,4,7-trienoate => Acrylic acid + 2-Hydroxy-2,4-pentadienoate. 2-Hydroxy-6-oxoocta-2,4,7-trienoate + H2O <=> 2-Hydroxy-2,4-pentadienoate + Acrylic acid (R05362, EC 3.7.1.9). Catalysed by 2-hydroxymuconate-semialdehyde hydrolase: AAT18_00600.
- Phenylacetaldehyde => Phenylacetic acid. Phenylacetaldehyde + NAD+ + H2O <=> Phenylacetic acid + NADH + H+ (R02536, EC 1.2.1.39). Catalysed by phenylacetaldehyde dehydrogenase: AAT18_18380.
- 2-Phenylacetamide => Phenylacetic acid. 2-Phenylacetamide + H2O <=> Phenylacetic acid + Ammonia (R02540, EC 3.5.1.4). Catalysed by amidase: AAT18_02315, AAT18_02715, AAT18_07630, AAT18_16035, AAT18_16505.

Name of this pathway: Styrene degradation - Rhodococcus aetherivorans
KEGG pathway rav00643
Class: Metabolism > Xenobiotics biodegradation and metabolism
